Subunit: SEPTIN5
Organism: Homo sapiens

Predicted complexes listed under this subunit:
1. SEPTIN8, SEPTIN5 [hu.MAP2]
2. DFFA, SEPTIN5, SEPTIN10 [Havugimana2012]